Arginine biosynthesis in Cystobacter fuscus DSM 52655

Genome GCF_002305875.1 (Myxococcota); 12 of 12 orthologous groups present.

- ArgA, N-acetylglutamate synthase (COG1246; EC 2.3.1.1): CYFUS_RS07730 (WP_095984654.1, 158 aa), CYFUS_RS08950 (WP_232537457.1, 152 aa), CYFUS_RS11770 (WP_095985309.1, 268 aa), CYFUS_RS25290 (WP_095987564.1, 159 aa), CYFUS_RS28140 (WP_095988034.1, 159 aa), CYFUS_RS29935 (WP_095988334.1, 162 aa), CYFUS_RS31205 (WP_232536922.1, 173 aa), CYFUS_RS44690 (WP_095992596.1, 165 aa)
- ArgJ, Glutamate N-acetyltransferase (ornithine transacetylase) (COG1364; EC 2.3.1.1;EC 2.3.1.35): CYFUS_RS11045 (WP_232537494.1, 402 aa), CYFUS_RS27995 (WP_095988017.1, 691 aa)
- ArgB, N-acetylglutamate kinase (COG0548; EC 2.7.2.8): CYFUS_RS27995 (WP_095988017.1, 691 aa), CYFUS_RS44680 (WP_095992595.1, 282 aa)
- ArgC, N-acetyl-gamma-glutamylphosphate reductase (COG0002; EC 1.2.1.38): CYFUS_RS27990 (WP_095988016.1, 354 aa), CYFUS_RS44685 (WP_095990782.1, 354 aa)
- ArgD, Acetylornithine aminotransferase (COG0160; EC 2.6.1.11): CYFUS_RS16300 (WP_095986067.1, 457 aa)
- ArgD, Acetylornithine aminotransferase (COG4992; EC 2.6.1.11;EC 2.6.1.17): CYFUS_RS32585 (WP_095988767.1, 418 aa)
- ArgE, Acetylornithine deacetylase (COG0624; EC 3.5.1.16): CYFUS_RS05890 (WP_095984337.1, 387 aa), CYFUS_RS06105 (WP_095991831.1, 292 aa), CYFUS_RS06805 (WP_095984495.1, 387 aa), CYFUS_RS10275 (WP_095985055.1, 465 aa), CYFUS_RS10500 (WP_095991927.1, 480 aa), CYFUS_RS11465 (WP_095985260.1, 493 aa), CYFUS_RS16100 (WP_232537597.1, 605 aa), CYFUS_RS22420 (WP_198316696.1, 602 aa), CYFUS_RS42655 (WP_095990438.1, 463 aa), CYFUS_RS47375 (WP_095991233.1, 358 aa)
- CarA, Carbamoylphosphate synthase small subunit (COG0505; EC 6.3.5.5): CYFUS_RS22820 (WP_095987151.1, 372 aa)
- CarB, Carbamoylphosphate synthase large subunit (COG0458; EC 6.3.5.5): CYFUS_RS28250 (WP_095992273.1, 1077 aa)
- ArgF, Ornithine carbamoyltransferase (COG0078; EC 2.1.3.3): CYFUS_RS28010 (WP_095988019.1, 301 aa)
- ArgG, Argininosuccinate synthase (COG0137; EC 6.3.4.5): CYFUS_RS28600 (WP_095988109.1, 448 aa)
- ArgH, Argininosuccinate lyase (COG0165; EC 4.3.2.1): CYFUS_RS28005 (WP_095988018.1, 481 aa), CYFUS_RS33225 (WP_232536952.1, 500 aa)
